Nitrate reduction (assimilation) in Maribacter caenipelagi

Class: Nitrogen metabolism. Proteins placed by automatic annotation (unreviewed entries).

Other members. Genes: DFQ03_0258 (A0A4R7DE22)
